Organism: Lates calcarifer. Proteins placed by automatic annotation (unreviewed entries).

Sub-pathway: S-methyl-5-thio-alpha-D-ribose 1-phosphate from S-methyl-5'-thioadenosine (phosphorylase route)
Step 1 of 1: S-methyl-5'-thioadenosine phosphorylase (EC 2.4.2.28). Genes: MTAP (A0A4W6C192)
  S-methyl-5'-thioadenosine + phosphate = 5-(methylsulfanyl)-alpha-D-ribose 1-phosphate + adenine [RHEA:11852]

Sub-pathway: L-methionine from S-methyl-5-thio-alpha-D-ribose 1-phosphate
Step 1 of 6: S-methyl-5-thioribose-1-phosphate isomerase (EC 5.3.1.23). Genes: MRI1 (A0A4W6CI56)
  5-(methylsulfanyl)-alpha-D-ribose 1-phosphate = 5-(methylsulfanyl)-D-ribulose 1-phosphate [RHEA:19989]
Step 2 of 6: methylthioribulose 1-phosphate dehydratase (EC 4.2.1.109). Genes: APIP (A0A4W6ELW3)
  5-(methylsulfanyl)-D-ribulose 1-phosphate = 5-methylsulfanyl-2,3-dioxopentyl phosphate + H2O [RHEA:15549]
Step 3 of 6: acireductone synthase (EC 3.1.3.77). Genes: ENOPH1 (A0A4W6CWX5)
  5-methylsulfanyl-2,3-dioxopentyl phosphate + H2O = 1,2-dihydroxy-5-(methylsulfanyl)pent-1-en-3-one + phosphate [RHEA:21700]
Step 5 of 6: acireductone dioxygenase (Fe(2+)-requiring) (EC 1.13.11.54); acireductone dioxygenase (Ni(2+)-requiring) (EC 1.13.11.53). Genes: ADI1 (A0A4W6C6J0)
  1,2-dihydroxy-5-(methylsulfanyl)pent-1-en-3-one + O2 = 4-methylsulfanyl-2-oxobutanoate + formate + 2 H(+) [RHEA:24504]
  1,2-dihydroxy-5-(methylsulfanyl)pent-1-en-3-one + O2 = 3-(methylsulfanyl)propanoate + CO + formate + 2 H(+) [RHEA:14161]

Pathway: L-methionine biosynthesis via salvage pathway (amino-acid biosynthesis) in Lates calcarifer.
